Protein biosynthesis > ribosome biogenesis > large ribosomal subunit (LSU) > LSU processome > pre-60S ribosomal subunit nuclear assembly > ARPF2-ARRS1 assembly complex
Vaccinium macrocarpon, MapMan bin assignment (PLAZA 5.0)

Identifier: 17.1.2.2.1.11
Parent bin: Protein biosynthesis > ribosome biogenesis > large ribosomal subunit (LSU) > LSU processome > pre-60S ribosomal subunit nuclear assembly
Child terms with annotated genes: Protein biosynthesis > ribosome biogenesis > large ribosomal subunit (LSU) > LSU processome > pre-60S ribosomal subunit nuclear assembly > ARPF2-ARRS1 assembly complex > component ARPF2 (2); Protein biosynthesis > ribosome biogenesis > large ribosomal subunit (LSU) > LSU processome > pre-60S ribosomal subunit nuclear assembly > ARPF2-ARRS1 assembly complex > component ARRS1 (1)

Protein biosynthesis > ribosome biogenesis > large ribosomal subunit (LSU) > LSU processome > pre-60S ribosomal subunit nuclear assembly > ARPF2-ARRS1 assembly complex > component ARPF2 (2):
vmacro00782, vmacro17863

Protein biosynthesis > ribosome biogenesis > large ribosomal subunit (LSU) > LSU processome > pre-60S ribosomal subunit nuclear assembly > ARPF2-ARRS1 assembly complex > component ARRS1 (1):
- vmacro22115
